# Vesicle trafficking > endocytic trafficking > ubiquitylated cargo adaptation > ubiquitin adaptor protein (TOL)

Organism: Triticum aestivum
Source: MapMan bin assignment (PLAZA 5.0)

Genes assigned to this bin (33):
- LOC100682402 (TOM1-like protein 3)
- LOC100859944 (TOM1-like protein 9)
- LOC123043082 (TOM1-like protein 1)
- LOC123050492 (TOM1-like protein 1)
- LOC123050978 (TOM1-like protein 1)
- LOC123060012 (TOM1-like protein 6)
- LOC123060791 (TOM1-like protein 9)
- LOC123062456 (TOM1-like protein 6)
- LOC123069354 (TOM1-like protein 9)
- LOC123071245 (TOM1-like protein 6)
- LOC123077869 (TOM1-like protein 9)
- LOC123079601 (TOM1-like protein 6)
- LOC123091340 (TOM1-like protein 3)
- LOC123096312 (TOM1-like protein 3)
- LOC123105227 (TOM1-like protein 9)
- LOC123117069 (TOM1-like protein 9)
- LOC123123020 (TOM1-like protein 9)
- LOC123126217 (TOM1-like protein 1)
- LOC123128074 (TOM1-like protein 1)
- LOC123136928 (TOM1-like protein 6)
- LOC123137863 (TOM1-like protein 1)
- LOC123145166 (TOM1-like protein 1)
- LOC123147636 (TOM1-like protein 5)
- LOC123147854 (TOM1-like protein 9)
- LOC123150546 (TOM1-like protein 6)
- LOC123157108 (TOM1-like protein 6)
- LOC123157680 (TOM1-like protein 5)
- LOC123164415 (TOM1-like protein 9)
- LOC123165483 (TOM1-like protein 6)
- LOC123182360 (TOM1-like protein 6)
- LOC123186944 (TOM1-like protein 1)
- TraesCS1D03G0507000
- TraesCS7D03G0760000

Identifier: 22.4.3.1
Parent bin: Vesicle trafficking > endocytic trafficking > ubiquitylated cargo adaptation
